Type IV secretion system in Marinicauda algicola RMAR8-3

Genome GCF_017161425.1 (Alphaproteobacteria); 10 of 18 orthologous groups present.

- VirB2, Type IV secretion/DNA transfer system pilin VirB2/TrbC (COG3838): JW792_RS04285 (WP_135997448.1, 111 aa), JW792_RS13510 (WP_241095125.1, 99 aa)
- VirB4, Type IV secretion system ATPase VirB4 (COG3451): JW792_RS04275 (WP_034763743.1, 823 aa), JW792_RS13500 (WP_135995339.1, 812 aa)
- VirB9, Type IV secretion/DNA transfer system protein VirB9/TraO/TrbG/CagX (COG3504): JW792_RS04255 (WP_045694921.1, 345 aa), JW792_RS13475 (WP_135995344.1, 349 aa)
- VirB10, Type IV secretion/DNA transfer system protein VirB10/TraF (COG2948): JW792_RS04250 (WP_206340895.1, 453 aa), JW792_RS13470 (WP_135995345.1, 403 aa)
- VirD2, Type IV secretion/DNA transfer system DNA endonuclease (relaxase) VirD2 (COG3843): JW792_RS04375 (WP_135997618.1, 644 aa), JW792_RS13620 (WP_135995315.1, 679 aa)
- VirD4, Type IV secretion/DNA transfer system ATPase VirD4/TraG/TraD (COG3505): JW792_RS04415 (WP_135997610.1, 653 aa), JW792_RS08850 (WP_192900984.1, 680 aa), JW792_RS13525 (WP_135995334.1, 663 aa)
- TraF, Type IV secretion/DNA transfer system protease TraF (COG4959): JW792_RS04370 (WP_034763782.1, 167 aa), JW792_RS13640 (WP_277419644.1, 174 aa)
- TrbD, Type IV secretion/DNA transfer system protein TrbD, VirB3/TrbD family (COG5268): JW792_RS04280 (WP_034763746.1, 85 aa), JW792_RS13505 (WP_135995338.1, 93 aa)
- TrbF, Type IV secretion/DNA transfer system protein TrbF, VirB8/TrbF family (COG3701): JW792_RS13480 (WP_135995343.1, 229 aa)
- TrbL, Type IV secretion/DNA transfer system protein TrbL, VirB6//TrbL family (COG3846): JW792_RS04265 (WP_135997446.1, 438 aa), JW792_RS13485 (WP_135995342.1, 448 aa)
Not found in this genome: VirB1 (COG6031), VirB3 (COG3702), VirB5 (COG6032), VirB6 (COG3704), VirB7 (COG6033), VirB8 (COG3736), VirB11 (COG0630), VirJ (COG3946)
